A KEGG organism pathway
Organism: Ciona intestinalis (yellow sea squirt) (Eukaryotes > Animals > other Chordates > Tunicates)
Genes are placed on KEGG's reference pathway by orthology. The organism may not use every step.

## Reactions
- beta-Carotene => Retinal. beta-Carotene + Oxygen <=> 2 Retinal (R00032, EC 1.13.11.63). Catalysed by beta-carotene 15,15'-dioxygenase: bco (778841).
- Retinal => Retinoate. Retinal + NAD+ + H2O <=> Retinoate + NADH + H+ (R02123, EC 1.2.1.36). Catalysed by retinal dehydrogenase: 100176963, 100180131, 100180469, 100187192.
- 11-cis-Retinol => 11-cis-Retinyl palmitate. Palmitoyl-CoA + 11-cis-Retinol <=> CoA + 11-cis-Retinyl palmitate (R08381, EC 2.3.1.76). Catalysed by diacylglycerol O-acyltransferase 1: 100177672.
- 9-cis-Retinal => 9-cis-Retinoic acid. 9-cis-Retinal + NAD+ + H2O <=> 9-cis-Retinoic acid + NADH + H+ (R08385, EC 1.2.1.36). Catalysed by retinal dehydrogenase: 100176963, 100180131, 100180469, 100187192.
- 9-cis-Retinol <=> 9-cis-Retinal. 9-cis-Retinol + NADP+ <=> 9-cis-Retinal + NADPH + H+ (R08383, EC 1.1.1.-). Catalysed by dehydrogenase/reductase SDR family member 4: 100182243; retinol dehydrogenase 12: 100179350, 100181359, 100186057, 100187443.
- Retinol <=> Retinal. Retinol + NAD+ <=> Retinal + NADH + H+ (R02124, EC 1.1.1.1, 1.1.1.105). Catalysed by S-(hydroxymethyl)glutathione dehydrogenase / alcohol dehydrogenase: adh3 (445671); all-trans-retinol dehydrogenase (NAD+): 100185899.
- Retinol => Retinyl ester. Acyl-CoA + Retinol <=> CoA + Retinyl ester (R02366, EC 2.3.1.76). Catalysed by diacylglycerol O-acyltransferase 1: 100177672.
- Retinol <=> Retinyl palmitate. Palmitoyl-CoA + Retinol <=> CoA + Retinyl palmitate (R02367, EC 2.3.1.76). Catalysed by diacylglycerol O-acyltransferase 1: 100177672.
- Retinol => all-trans-13,14-Dihydroretinol. all-trans-13,14-Dihydroretinol + Acceptor <=> Retinol + Reduced acceptor (R07163, EC 1.3.99.23). Catalysed by all-trans-retinol 13,14-reductase: 100179991.
- Retinol <=> Retinal. Retinol + NADP+ <=> Retinal + NADPH + H+ (R08379, EC 1.1.1.300). Catalysed by dehydrogenase/reductase SDR family member 4: 100182243; retinol dehydrogenase 12: 100179350, 100181359, 100186057, 100187443.

The pathway described above: Retinol metabolism - Ciona intestinalis (yellow sea squirt)
KEGG pathway cin00830
Class: Metabolism > Metabolism of cofactors and vitamins
